L-threonine biosynthesis in Salipiger aestuarii

Class: Amino-acid biosynthesis. Proteins placed by automatic annotation (unreviewed entries).

Sub-pathway: L-threonine from L-aspartate
Step 1 of 5: aspartate kinase (EC 2.7.2.4). Genes: ATI53_100560 (A0A327YK79)
  L-aspartate + ATP = 4-phospho-L-aspartate + ADP [RHEA:23776]
Step 2 of 5: aspartate-semialdehyde dehydrogenase (EC 1.2.1.11). Genes: asd (ATI53_101932, A0A327Y6B6)
  L-aspartate 4-semialdehyde + phosphate + NADP(+) = 4-phospho-L-aspartate + NADPH + H(+) [RHEA:24284]
Step 5 of 5: threonine synthase (EC 4.2.3.1). Genes: ATI53_100341 (A0A327YQB9)
  O-phospho-L-homoserine + H2O = L-threonine + phosphate [RHEA:10840]

Not placed at a step:
Other members. Genes: ATI53_10528 (A0A327XPG7)
